Reactions with no subsystem in Zygosaccharomyces rouxii (part 11 of 17)
Subsystem of ecModel (Yeast-Species-GEMs, ec_Zygosaccharomyces_rouxii_GEM), a genome-scale metabolic model of Zygosaccharomyces rouxii. It holds 3297 reactions and 568 genes.

reaction | equation | compartment | EC | gene rule | PMID
r_4096: sn-2-acyl-1-lysophosphatidylinositol (16:1) [endoplasmic reticulum membrane] SLIME rxn | sn-2-acyl-1-lysophosphatidylinositol (16:1) [endoplasmic reticulum membrane] => 0.564567 sn-2-acyl-1-lysophosphatidylinositol backbone [endoplasmic reticulum membrane] + 0.254413 C16:1 chain [cytoplasm] | several | - | - | -
r_3564_REV: 1-phosphatidyl-1D-myo-inositol (1-18:0, 2-16:1) transport, cytoplasm-ER membrane (reversible) | 1-phosphatidyl-1D-myo-inositol (1-18:0, 2-16:1) [endoplasmic reticulum membrane] => 1-phosphatidyl-1D-myo-inositol (1-18:0, 2-16:1) [cytoplasm] | several | - | - | -
r_3965: 1-phosphatidyl-1D-myo-inositol (1-18:0, 2-16:1) [cytoplasm] SLIME rxn | 1-phosphatidyl-1D-myo-inositol (1-18:0, 2-16:1) => 0.837082 1-phosphatidyl-1D-myo-inositol backbone + 0.254413 C16:1 chain + 0.284483 C18:0 chain | cytoplasm | - | - | -
r_3564: 1-phosphatidyl-1D-myo-inositol (1-18:0, 2-16:1) transport, cytoplasm-ER membrane | 1-phosphatidyl-1D-myo-inositol (1-18:0, 2-16:1) [cytoplasm] => 1-phosphatidyl-1D-myo-inositol (1-18:0, 2-16:1) [endoplasmic reticulum membrane] | several | - | - | -
r_3216: PI 3,5-P2 phosphatase (1-16:0, 2-16:1), vacuolar membrane | H2O + 1-phosphatidyl-1D-myo-inositol 3,5-bisphosphate (1-16:0, 2-16:1) => phosphate + 1-phosphatidyl-1D-myo-inositol 3-phosphate (1-16:0, 2-16:1) | vacuolar membrane | 3.1.3.- | C5DRY1_ZYGRC and C5DSV8_ZYGRC | -
r_3861: 1-phosphatidyl-1D-myo-inositol 3-phosphate (1-16:0, 2-16:1) transport, vacuolar membrane-ER membrane | 1-phosphatidyl-1D-myo-inositol 3-phosphate (1-16:0, 2-16:1) [vacuolar membrane] => 1-phosphatidyl-1D-myo-inositol 3-phosphate (1-16:0, 2-16:1) [endoplasmic reticulum membrane] | several | - | - | -
r_3861_REV: 1-phosphatidyl-1D-myo-inositol 3-phosphate (1-16:0, 2-16:1) transport, vacuolar membrane-ER membrane (reversible) | 1-phosphatidyl-1D-myo-inositol 3-phosphate (1-16:0, 2-16:1) [endoplasmic reticulum membrane] => 1-phosphatidyl-1D-myo-inositol 3-phosphate (1-16:0, 2-16:1) [vacuolar membrane] | several | - | - | -
r_3941: 1-phosphatidyl-1D-myo-inositol 3-phosphate (1-16:0, 2-16:1) transport, vacuolar membrane-Golgi membrane | 1-phosphatidyl-1D-myo-inositol 3-phosphate (1-16:0, 2-16:1) [vacuolar membrane] => 1-phosphatidyl-1D-myo-inositol 3-phosphate (1-16:0, 2-16:1) [Golgi membrane] | several | - | - | -
r_3941_REV: 1-phosphatidyl-1D-myo-inositol 3-phosphate (1-16:0, 2-16:1) transport, vacuolar membrane-Golgi membrane (reversible) | 1-phosphatidyl-1D-myo-inositol 3-phosphate (1-16:0, 2-16:1) [Golgi membrane] => 1-phosphatidyl-1D-myo-inositol 3-phosphate (1-16:0, 2-16:1) [vacuolar membrane] | several | - | - | -
r_3217: PI 3,5-P2 phosphatase (1-16:1, 2-16:1), vacuolar membrane | H2O + 1-phosphatidyl-1D-myo-inositol 3,5-bisphosphate (1-16:1, 2-16:1) => phosphate + 1-phosphatidyl-1D-myo-inositol 3-phosphate (1-16:1, 2-16:1) | vacuolar membrane | 3.1.3.- | C5DRY1_ZYGRC and C5DSV8_ZYGRC | -
r_3862: 1-phosphatidyl-1D-myo-inositol 3-phosphate (1-16:1, 2-16:1) transport, vacuolar membrane-ER membrane | 1-phosphatidyl-1D-myo-inositol 3-phosphate (1-16:1, 2-16:1) [vacuolar membrane] => 1-phosphatidyl-1D-myo-inositol 3-phosphate (1-16:1, 2-16:1) [endoplasmic reticulum membrane] | several | - | - | -
r_3862_REV: 1-phosphatidyl-1D-myo-inositol 3-phosphate (1-16:1, 2-16:1) transport, vacuolar membrane-ER membrane (reversible) | 1-phosphatidyl-1D-myo-inositol 3-phosphate (1-16:1, 2-16:1) [endoplasmic reticulum membrane] => 1-phosphatidyl-1D-myo-inositol 3-phosphate (1-16:1, 2-16:1) [vacuolar membrane] | several | - | - | -
r_3942: 1-phosphatidyl-1D-myo-inositol 3-phosphate (1-16:1, 2-16:1) transport, vacuolar membrane-Golgi membrane | 1-phosphatidyl-1D-myo-inositol 3-phosphate (1-16:1, 2-16:1) [vacuolar membrane] => 1-phosphatidyl-1D-myo-inositol 3-phosphate (1-16:1, 2-16:1) [Golgi membrane] | several | - | - | -
r_3942_REV: 1-phosphatidyl-1D-myo-inositol 3-phosphate (1-16:1, 2-16:1) transport, vacuolar membrane-Golgi membrane (reversible) | 1-phosphatidyl-1D-myo-inositol 3-phosphate (1-16:1, 2-16:1) [Golgi membrane] => 1-phosphatidyl-1D-myo-inositol 3-phosphate (1-16:1, 2-16:1) [vacuolar membrane] | several | - | - | -
r_3218: PI 3,5-P2 phosphatase (1-18:0, 2-16:1), vacuolar membrane | H2O + 1-phosphatidyl-1D-myo-inositol 3,5-bisphosphate (1-18:0, 2-16:1) => phosphate + 1-phosphatidyl-1D-myo-inositol 3-phosphate (1-18:0, 2-16:1) | vacuolar membrane | 3.1.3.- | C5DRY1_ZYGRC and C5DSV8_ZYGRC | -
r_3863: 1-phosphatidyl-1D-myo-inositol 3-phosphate (1-18:0, 2-16:1) transport, vacuolar membrane-ER membrane | 1-phosphatidyl-1D-myo-inositol 3-phosphate (1-18:0, 2-16:1) [vacuolar membrane] => 1-phosphatidyl-1D-myo-inositol 3-phosphate (1-18:0, 2-16:1) [endoplasmic reticulum membrane] | several | - | - | -
r_3863_REV: 1-phosphatidyl-1D-myo-inositol 3-phosphate (1-18:0, 2-16:1) transport, vacuolar membrane-ER membrane (reversible) | 1-phosphatidyl-1D-myo-inositol 3-phosphate (1-18:0, 2-16:1) [endoplasmic reticulum membrane] => 1-phosphatidyl-1D-myo-inositol 3-phosphate (1-18:0, 2-16:1) [vacuolar membrane] | several | - | - | -
r_3943: 1-phosphatidyl-1D-myo-inositol 3-phosphate (1-18:0, 2-16:1) transport, vacuolar membrane-Golgi membrane | 1-phosphatidyl-1D-myo-inositol 3-phosphate (1-18:0, 2-16:1) [vacuolar membrane] => 1-phosphatidyl-1D-myo-inositol 3-phosphate (1-18:0, 2-16:1) [Golgi membrane] | several | - | - | -
r_3943_REV: 1-phosphatidyl-1D-myo-inositol 3-phosphate (1-18:0, 2-16:1) transport, vacuolar membrane-Golgi membrane (reversible) | 1-phosphatidyl-1D-myo-inositol 3-phosphate (1-18:0, 2-16:1) [Golgi membrane] => 1-phosphatidyl-1D-myo-inositol 3-phosphate (1-18:0, 2-16:1) [vacuolar membrane] | several | - | - | -
r_3219: PI 3,5-P2 phosphatase (1-18:1, 2-16:1), vacuolar membrane | H2O + 1-phosphatidyl-1D-myo-inositol 3,5-bisphosphate (1-18:1, 2-16:1) => phosphate + 1-phosphatidyl-1D-myo-inositol 3-phosphate (1-18:1, 2-16:1) | vacuolar membrane | 3.1.3.- | C5DRY1_ZYGRC and C5DSV8_ZYGRC | -
r_3864: 1-phosphatidyl-1D-myo-inositol 3-phosphate (1-18:1, 2-16:1) transport, vacuolar membrane-ER membrane | 1-phosphatidyl-1D-myo-inositol 3-phosphate (1-18:1, 2-16:1) [vacuolar membrane] => 1-phosphatidyl-1D-myo-inositol 3-phosphate (1-18:1, 2-16:1) [endoplasmic reticulum membrane] | several | - | - | -
r_3864_REV: 1-phosphatidyl-1D-myo-inositol 3-phosphate (1-18:1, 2-16:1) transport, vacuolar membrane-ER membrane (reversible) | 1-phosphatidyl-1D-myo-inositol 3-phosphate (1-18:1, 2-16:1) [endoplasmic reticulum membrane] => 1-phosphatidyl-1D-myo-inositol 3-phosphate (1-18:1, 2-16:1) [vacuolar membrane] | several | - | - | -
r_3944: 1-phosphatidyl-1D-myo-inositol 3-phosphate (1-18:1, 2-16:1) transport, vacuolar membrane-Golgi membrane | 1-phosphatidyl-1D-myo-inositol 3-phosphate (1-18:1, 2-16:1) [vacuolar membrane] => 1-phosphatidyl-1D-myo-inositol 3-phosphate (1-18:1, 2-16:1) [Golgi membrane] | several | - | - | -
r_3944_REV: 1-phosphatidyl-1D-myo-inositol 3-phosphate (1-18:1, 2-16:1) transport, vacuolar membrane-Golgi membrane (reversible) | 1-phosphatidyl-1D-myo-inositol 3-phosphate (1-18:1, 2-16:1) [Golgi membrane] => 1-phosphatidyl-1D-myo-inositol 3-phosphate (1-18:1, 2-16:1) [vacuolar membrane] | several | - | - | -
r_3220: PI 3,5-P2 phosphatase (1-16:0, 2-18:1), vacuolar membrane | H2O + 1-phosphatidyl-1D-myo-inositol 3,5-bisphosphate (1-16:0, 2-18:1) => phosphate + 1-phosphatidyl-1D-myo-inositol 3-phosphate (1-16:0, 2-18:1) | vacuolar membrane | 3.1.3.- | C5DRY1_ZYGRC and C5DSV8_ZYGRC | -
r_3865: 1-phosphatidyl-1D-myo-inositol 3-phosphate (1-16:0, 2-18:1) transport, vacuolar membrane-ER membrane | 1-phosphatidyl-1D-myo-inositol 3-phosphate (1-16:0, 2-18:1) [vacuolar membrane] => 1-phosphatidyl-1D-myo-inositol 3-phosphate (1-16:0, 2-18:1) [endoplasmic reticulum membrane] | several | - | - | -
r_3865_REV: 1-phosphatidyl-1D-myo-inositol 3-phosphate (1-16:0, 2-18:1) transport, vacuolar membrane-ER membrane (reversible) | 1-phosphatidyl-1D-myo-inositol 3-phosphate (1-16:0, 2-18:1) [endoplasmic reticulum membrane] => 1-phosphatidyl-1D-myo-inositol 3-phosphate (1-16:0, 2-18:1) [vacuolar membrane] | several | - | - | -
r_3945: 1-phosphatidyl-1D-myo-inositol 3-phosphate (1-16:0, 2-18:1) transport, vacuolar membrane-Golgi membrane | 1-phosphatidyl-1D-myo-inositol 3-phosphate (1-16:0, 2-18:1) [vacuolar membrane] => 1-phosphatidyl-1D-myo-inositol 3-phosphate (1-16:0, 2-18:1) [Golgi membrane] | several | - | - | -
r_3945_REV: 1-phosphatidyl-1D-myo-inositol 3-phosphate (1-16:0, 2-18:1) transport, vacuolar membrane-Golgi membrane (reversible) | 1-phosphatidyl-1D-myo-inositol 3-phosphate (1-16:0, 2-18:1) [Golgi membrane] => 1-phosphatidyl-1D-myo-inositol 3-phosphate (1-16:0, 2-18:1) [vacuolar membrane] | several | - | - | -
r_3221: PI 3,5-P2 phosphatase (1-16:1, 2-18:1), vacuolar membrane | H2O + 1-phosphatidyl-1D-myo-inositol 3,5-bisphosphate (1-16:1, 2-18:1) => phosphate + 1-phosphatidyl-1D-myo-inositol 3-phosphate (1-16:1, 2-18:1) | vacuolar membrane | 3.1.3.- | C5DRY1_ZYGRC and C5DSV8_ZYGRC | -
r_3866: 1-phosphatidyl-1D-myo-inositol 3-phosphate (1-16:1, 2-18:1) transport, vacuolar membrane-ER membrane | 1-phosphatidyl-1D-myo-inositol 3-phosphate (1-16:1, 2-18:1) [vacuolar membrane] => 1-phosphatidyl-1D-myo-inositol 3-phosphate (1-16:1, 2-18:1) [endoplasmic reticulum membrane] | several | - | - | -
r_3866_REV: 1-phosphatidyl-1D-myo-inositol 3-phosphate (1-16:1, 2-18:1) transport, vacuolar membrane-ER membrane (reversible) | 1-phosphatidyl-1D-myo-inositol 3-phosphate (1-16:1, 2-18:1) [endoplasmic reticulum membrane] => 1-phosphatidyl-1D-myo-inositol 3-phosphate (1-16:1, 2-18:1) [vacuolar membrane] | several | - | - | -
r_3946: 1-phosphatidyl-1D-myo-inositol 3-phosphate (1-16:1, 2-18:1) transport, vacuolar membrane-Golgi membrane | 1-phosphatidyl-1D-myo-inositol 3-phosphate (1-16:1, 2-18:1) [vacuolar membrane] => 1-phosphatidyl-1D-myo-inositol 3-phosphate (1-16:1, 2-18:1) [Golgi membrane] | several | - | - | -
r_3946_REV: 1-phosphatidyl-1D-myo-inositol 3-phosphate (1-16:1, 2-18:1) transport, vacuolar membrane-Golgi membrane (reversible) | 1-phosphatidyl-1D-myo-inositol 3-phosphate (1-16:1, 2-18:1) [Golgi membrane] => 1-phosphatidyl-1D-myo-inositol 3-phosphate (1-16:1, 2-18:1) [vacuolar membrane] | several | - | - | -
r_3222: PI 3,5-P2 phosphatase (1-18:0, 2-18:1), vacuolar membrane | H2O + 1-phosphatidyl-1D-myo-inositol 3,5-bisphosphate (1-18:0, 2-18:1) => phosphate + 1-phosphatidyl-1D-myo-inositol 3-phosphate (1-18:0, 2-18:1) | vacuolar membrane | 3.1.3.- | C5DRY1_ZYGRC and C5DSV8_ZYGRC | -
r_3867: 1-phosphatidyl-1D-myo-inositol 3-phosphate (1-18:0, 2-18:1) transport, vacuolar membrane-ER membrane | 1-phosphatidyl-1D-myo-inositol 3-phosphate (1-18:0, 2-18:1) [vacuolar membrane] => 1-phosphatidyl-1D-myo-inositol 3-phosphate (1-18:0, 2-18:1) [endoplasmic reticulum membrane] | several | - | - | -
r_3867_REV: 1-phosphatidyl-1D-myo-inositol 3-phosphate (1-18:0, 2-18:1) transport, vacuolar membrane-ER membrane (reversible) | 1-phosphatidyl-1D-myo-inositol 3-phosphate (1-18:0, 2-18:1) [endoplasmic reticulum membrane] => 1-phosphatidyl-1D-myo-inositol 3-phosphate (1-18:0, 2-18:1) [vacuolar membrane] | several | - | - | -
r_3947: 1-phosphatidyl-1D-myo-inositol 3-phosphate (1-18:0, 2-18:1) transport, vacuolar membrane-Golgi membrane | 1-phosphatidyl-1D-myo-inositol 3-phosphate (1-18:0, 2-18:1) [vacuolar membrane] => 1-phosphatidyl-1D-myo-inositol 3-phosphate (1-18:0, 2-18:1) [Golgi membrane] | several | - | - | -
r_3947_REV: 1-phosphatidyl-1D-myo-inositol 3-phosphate (1-18:0, 2-18:1) transport, vacuolar membrane-Golgi membrane (reversible) | 1-phosphatidyl-1D-myo-inositol 3-phosphate (1-18:0, 2-18:1) [Golgi membrane] => 1-phosphatidyl-1D-myo-inositol 3-phosphate (1-18:0, 2-18:1) [vacuolar membrane] | several | - | - | -
r_3223: PI 3,5-P2 phosphatase (1-18:1, 2-18:1), vacuolar membrane | H2O + 1-phosphatidyl-1D-myo-inositol 3,5-bisphosphate (1-18:1, 2-18:1) => phosphate + 1-phosphatidyl-1D-myo-inositol 3-phosphate (1-18:1, 2-18:1) | vacuolar membrane | 3.1.3.- | C5DRY1_ZYGRC and C5DSV8_ZYGRC | -
r_3868: 1-phosphatidyl-1D-myo-inositol 3-phosphate (1-18:1, 2-18:1) transport, vacuolar membrane-ER membrane | 1-phosphatidyl-1D-myo-inositol 3-phosphate (1-18:1, 2-18:1) [vacuolar membrane] => 1-phosphatidyl-1D-myo-inositol 3-phosphate (1-18:1, 2-18:1) [endoplasmic reticulum membrane] | several | - | - | -
r_3868_REV: 1-phosphatidyl-1D-myo-inositol 3-phosphate (1-18:1, 2-18:1) transport, vacuolar membrane-ER membrane (reversible) | 1-phosphatidyl-1D-myo-inositol 3-phosphate (1-18:1, 2-18:1) [endoplasmic reticulum membrane] => 1-phosphatidyl-1D-myo-inositol 3-phosphate (1-18:1, 2-18:1) [vacuolar membrane] | several | - | - | -
r_3948: 1-phosphatidyl-1D-myo-inositol 3-phosphate (1-18:1, 2-18:1) transport, vacuolar membrane-Golgi membrane | 1-phosphatidyl-1D-myo-inositol 3-phosphate (1-18:1, 2-18:1) [vacuolar membrane] => 1-phosphatidyl-1D-myo-inositol 3-phosphate (1-18:1, 2-18:1) [Golgi membrane] | several | - | - | -
r_3948_REV: 1-phosphatidyl-1D-myo-inositol 3-phosphate (1-18:1, 2-18:1) transport, vacuolar membrane-Golgi membrane (reversible) | 1-phosphatidyl-1D-myo-inositol 3-phosphate (1-18:1, 2-18:1) [Golgi membrane] => 1-phosphatidyl-1D-myo-inositol 3-phosphate (1-18:1, 2-18:1) [vacuolar membrane] | several | - | - | -
r_3232: DGPP phosphatase (1-16:0, 2-16:1), Golgi membrane | H2O + 1,2-diacylglycerol 3-diphosphate (1-16:0, 2-16:1) => phosphatidate (1-16:0, 2-16:1) + phosphate + H+ | Golgi membrane | 3.1.3.-, 3.1.3.4 | C5DZ09_ZYGRC | -
r_3332: PA kinase (1-16:0, 2-16:1), Golgi membrane | phosphatidate (1-16:0, 2-16:1) + ATP => ADP + 1,2-diacylglycerol 3-diphosphate (1-16:0, 2-16:1) | Golgi membrane | - | - | -
r_3332_REV: PA kinase (1-16:0, 2-16:1), Golgi membrane (reversible) | ADP + 1,2-diacylglycerol 3-diphosphate (1-16:0, 2-16:1) => phosphatidate (1-16:0, 2-16:1) + ATP | Golgi membrane | - | - | -
r_3797_REV: phosphatidate (1-16:0, 2-16:1) transport, ER membrane-Golgi membrane (reversible) | phosphatidate (1-16:0, 2-16:1) [Golgi membrane] => phosphatidate (1-16:0, 2-16:1) [endoplasmic reticulum membrane] | several | - | - | -
r_3759: phosphatidate (1-16:0, 2-16:1) transport, ER membrane-mitochondrial membrane | phosphatidate (1-16:0, 2-16:1) [endoplasmic reticulum membrane] => phosphatidate (1-16:0, 2-16:1) [mitochondrial membrane] | several | - | - | -
r_3759_REV: phosphatidate (1-16:0, 2-16:1) transport, ER membrane-mitochondrial membrane (reversible) | phosphatidate (1-16:0, 2-16:1) [mitochondrial membrane] => phosphatidate (1-16:0, 2-16:1) [endoplasmic reticulum membrane] | several | - | - | -
r_3797: phosphatidate (1-16:0, 2-16:1) transport, ER membrane-Golgi membrane | phosphatidate (1-16:0, 2-16:1) [endoplasmic reticulum membrane] => phosphatidate (1-16:0, 2-16:1) [Golgi membrane] | several | - | - | -
r_3829: phosphatidate (1-16:0, 2-16:1) transport, ER membrane-vacuolar membrane | phosphatidate (1-16:0, 2-16:1) [endoplasmic reticulum membrane] => phosphatidate (1-16:0, 2-16:1) [vacuolar membrane] | several | - | - | -
r_3340: PA kinase (1-16:0, 2-16:1), vacuolar membrane | phosphatidate (1-16:0, 2-16:1) + ATP => ADP + 1,2-diacylglycerol 3-diphosphate (1-16:0, 2-16:1) | vacuolar membrane | - | - | -
r_3340_REV: PA kinase (1-16:0, 2-16:1), vacuolar membrane (reversible) | ADP + 1,2-diacylglycerol 3-diphosphate (1-16:0, 2-16:1) => phosphatidate (1-16:0, 2-16:1) + ATP | vacuolar membrane | - | - | -
r_3829_REV: phosphatidate (1-16:0, 2-16:1) transport, ER membrane-vacuolar membrane (reversible) | phosphatidate (1-16:0, 2-16:1) [vacuolar membrane] => phosphatidate (1-16:0, 2-16:1) [endoplasmic reticulum membrane] | several | - | - | -
r_4080: phosphatidate (1-16:0, 2-16:1) [endoplasmic reticulum membrane] SLIME rxn | phosphatidate (1-16:0, 2-16:1) [endoplasmic reticulum membrane] => 0.64487 phosphatidate backbone [endoplasmic reticulum membrane] + 0.256429 C16:0 chain [cytoplasm] + 0.254413 C16:1 chain [cytoplasm] | several | - | - | -
r_4057: phosphatidate transport | phosphatidate backbone [endoplasmic reticulum membrane] => phosphatidate backbone [cytoplasm] | several | - | - | -
r_3903_REV: phosphatidate (1-16:0, 2-16:1) transport, cell envelope-ER membrane (reversible) | phosphatidate (1-16:0, 2-16:1) [endoplasmic reticulum membrane] => phosphatidate (1-16:0, 2-16:1) [cell envelope] | several | - | - | -
r_3903: phosphatidate (1-16:0, 2-16:1) transport, cell envelope-ER membrane | phosphatidate (1-16:0, 2-16:1) [cell envelope] => phosphatidate (1-16:0, 2-16:1) [endoplasmic reticulum membrane] | several | - | - | -
r_3233: DGPP phosphatase (1-16:1, 2-16:1), Golgi membrane | H2O + 1,2-diacylglycerol 3-diphosphate (1-16:1, 2-16:1) => phosphate + phosphatidate (1-16:1, 2-16:1) + H+ | Golgi membrane | 3.1.3.-, 3.1.3.4 | C5DZ09_ZYGRC | -
r_3333: PA kinase (1-16:1, 2-16:1), Golgi membrane | phosphatidate (1-16:1, 2-16:1) + ATP => ADP + 1,2-diacylglycerol 3-diphosphate (1-16:1, 2-16:1) | Golgi membrane | - | - | -
r_3333_REV: PA kinase (1-16:1, 2-16:1), Golgi membrane (reversible) | ADP + 1,2-diacylglycerol 3-diphosphate (1-16:1, 2-16:1) => phosphatidate (1-16:1, 2-16:1) + ATP | Golgi membrane | - | - | -
r_3798_REV: phosphatidate (1-16:1, 2-16:1) transport, ER membrane-Golgi membrane (reversible) | phosphatidate (1-16:1, 2-16:1) [Golgi membrane] => phosphatidate (1-16:1, 2-16:1) [endoplasmic reticulum membrane] | several | - | - | -
r_3760: phosphatidate (1-16:1, 2-16:1) transport, ER membrane-mitochondrial membrane | phosphatidate (1-16:1, 2-16:1) [endoplasmic reticulum membrane] => phosphatidate (1-16:1, 2-16:1) [mitochondrial membrane] | several | - | - | -
r_3760_REV: phosphatidate (1-16:1, 2-16:1) transport, ER membrane-mitochondrial membrane (reversible) | phosphatidate (1-16:1, 2-16:1) [mitochondrial membrane] => phosphatidate (1-16:1, 2-16:1) [endoplasmic reticulum membrane] | several | - | - | -
r_3798: phosphatidate (1-16:1, 2-16:1) transport, ER membrane-Golgi membrane | phosphatidate (1-16:1, 2-16:1) [endoplasmic reticulum membrane] => phosphatidate (1-16:1, 2-16:1) [Golgi membrane] | several | - | - | -
r_3830: phosphatidate (1-16:1, 2-16:1) transport, ER membrane-vacuolar membrane | phosphatidate (1-16:1, 2-16:1) [endoplasmic reticulum membrane] => phosphatidate (1-16:1, 2-16:1) [vacuolar membrane] | several | - | - | -
r_3341: PA kinase (1-16:1, 2-16:1), vacuolar membrane | phosphatidate (1-16:1, 2-16:1) + ATP => ADP + 1,2-diacylglycerol 3-diphosphate (1-16:1, 2-16:1) | vacuolar membrane | - | - | -
r_3341_REV: PA kinase (1-16:1, 2-16:1), vacuolar membrane (reversible) | ADP + 1,2-diacylglycerol 3-diphosphate (1-16:1, 2-16:1) => phosphatidate (1-16:1, 2-16:1) + ATP | vacuolar membrane | - | - | -
r_3830_REV: phosphatidate (1-16:1, 2-16:1) transport, ER membrane-vacuolar membrane (reversible) | phosphatidate (1-16:1, 2-16:1) [vacuolar membrane] => phosphatidate (1-16:1, 2-16:1) [endoplasmic reticulum membrane] | several | - | - | -
r_4082: phosphatidate (1-16:1, 2-16:1) [endoplasmic reticulum membrane] SLIME rxn | phosphatidate (1-16:1, 2-16:1) [endoplasmic reticulum membrane] => 0.64487 phosphatidate backbone [endoplasmic reticulum membrane] + 0.508826 C16:1 chain [cytoplasm] | several | - | - | -
r_3904_REV: phosphatidate (1-16:1, 2-16:1) transport, cell envelope-ER membrane (reversible) | phosphatidate (1-16:1, 2-16:1) [endoplasmic reticulum membrane] => phosphatidate (1-16:1, 2-16:1) [cell envelope] | several | - | - | -
r_3904: phosphatidate (1-16:1, 2-16:1) transport, cell envelope-ER membrane | phosphatidate (1-16:1, 2-16:1) [cell envelope] => phosphatidate (1-16:1, 2-16:1) [endoplasmic reticulum membrane] | several | - | - | -
r_3234: DGPP phosphatase (1-18:0, 2-16:1), Golgi membrane | H2O + 1,2-diacylglycerol 3-diphosphate (1-18:0, 2-16:1) => phosphate + phosphatidate (1-18:0, 2-16:1) + H+ | Golgi membrane | 3.1.3.-, 3.1.3.4 | C5DZ09_ZYGRC | -
r_3334: PA kinase (1-18:0, 2-16:1), Golgi membrane | phosphatidate (1-18:0, 2-16:1) + ATP => ADP + 1,2-diacylglycerol 3-diphosphate (1-18:0, 2-16:1) | Golgi membrane | - | - | -
r_3334_REV: PA kinase (1-18:0, 2-16:1), Golgi membrane (reversible) | ADP + 1,2-diacylglycerol 3-diphosphate (1-18:0, 2-16:1) => phosphatidate (1-18:0, 2-16:1) + ATP | Golgi membrane | - | - | -
r_3799_REV: phosphatidate (1-18:0, 2-16:1) transport, ER membrane-Golgi membrane (reversible) | phosphatidate (1-18:0, 2-16:1) [Golgi membrane] => phosphatidate (1-18:0, 2-16:1) [endoplasmic reticulum membrane] | several | - | - | -
r_3761: phosphatidate (1-18:0, 2-16:1) transport, ER membrane-mitochondrial membrane | phosphatidate (1-18:0, 2-16:1) [endoplasmic reticulum membrane] => phosphatidate (1-18:0, 2-16:1) [mitochondrial membrane] | several | - | - | -
r_3761_REV: phosphatidate (1-18:0, 2-16:1) transport, ER membrane-mitochondrial membrane (reversible) | phosphatidate (1-18:0, 2-16:1) [mitochondrial membrane] => phosphatidate (1-18:0, 2-16:1) [endoplasmic reticulum membrane] | several | - | - | -
r_3799: phosphatidate (1-18:0, 2-16:1) transport, ER membrane-Golgi membrane | phosphatidate (1-18:0, 2-16:1) [endoplasmic reticulum membrane] => phosphatidate (1-18:0, 2-16:1) [Golgi membrane] | several | - | - | -
r_3831: phosphatidate (1-18:0, 2-16:1) transport, ER membrane-vacuolar membrane | phosphatidate (1-18:0, 2-16:1) [endoplasmic reticulum membrane] => phosphatidate (1-18:0, 2-16:1) [vacuolar membrane] | several | - | - | -
r_3342: PA kinase (1-18:0, 2-16:1), vacuolar membrane | phosphatidate (1-18:0, 2-16:1) + ATP => ADP + 1,2-diacylglycerol 3-diphosphate (1-18:0, 2-16:1) | vacuolar membrane | - | - | -
r_3342_REV: PA kinase (1-18:0, 2-16:1), vacuolar membrane (reversible) | ADP + 1,2-diacylglycerol 3-diphosphate (1-18:0, 2-16:1) => phosphatidate (1-18:0, 2-16:1) + ATP | vacuolar membrane | - | - | -
r_3831_REV: phosphatidate (1-18:0, 2-16:1) transport, ER membrane-vacuolar membrane (reversible) | phosphatidate (1-18:0, 2-16:1) [vacuolar membrane] => phosphatidate (1-18:0, 2-16:1) [endoplasmic reticulum membrane] | several | - | - | -
r_4084: phosphatidate (1-18:0, 2-16:1) [endoplasmic reticulum membrane] SLIME rxn | phosphatidate (1-18:0, 2-16:1) [endoplasmic reticulum membrane] => 0.67494 phosphatidate backbone [endoplasmic reticulum membrane] + 0.254413 C16:1 chain [cytoplasm] + 0.284483 C18:0 chain [cytoplasm] | several | - | - | -
r_3905_REV: phosphatidate (1-18:0, 2-16:1) transport, cell envelope-ER membrane (reversible) | phosphatidate (1-18:0, 2-16:1) [endoplasmic reticulum membrane] => phosphatidate (1-18:0, 2-16:1) [cell envelope] | several | - | - | -
r_3905: phosphatidate (1-18:0, 2-16:1) transport, cell envelope-ER membrane | phosphatidate (1-18:0, 2-16:1) [cell envelope] => phosphatidate (1-18:0, 2-16:1) [endoplasmic reticulum membrane] | several | - | - | -
r_3235: DGPP phosphatase (1-18:1, 2-16:1), Golgi membrane | H2O + 1,2-diacylglycerol 3-diphosphate (1-18:1, 2-16:1) => phosphate + phosphatidate (1-18:1, 2-16:1) + H+ | Golgi membrane | 3.1.3.-, 3.1.3.4 | C5DZ09_ZYGRC | -
r_3335: PA kinase (1-18:1, 2-16:1), Golgi membrane | phosphatidate (1-18:1, 2-16:1) + ATP => ADP + 1,2-diacylglycerol 3-diphosphate (1-18:1, 2-16:1) | Golgi membrane | - | - | -
r_3335_REV: PA kinase (1-18:1, 2-16:1), Golgi membrane (reversible) | ADP + 1,2-diacylglycerol 3-diphosphate (1-18:1, 2-16:1) => phosphatidate (1-18:1, 2-16:1) + ATP | Golgi membrane | - | - | -
r_3800_REV: phosphatidate (1-18:1, 2-16:1) transport, ER membrane-Golgi membrane (reversible) | phosphatidate (1-18:1, 2-16:1) [Golgi membrane] => phosphatidate (1-18:1, 2-16:1) [endoplasmic reticulum membrane] | several | - | - | -
r_3762: phosphatidate (1-18:1, 2-16:1) transport, ER membrane-mitochondrial membrane | phosphatidate (1-18:1, 2-16:1) [endoplasmic reticulum membrane] => phosphatidate (1-18:1, 2-16:1) [mitochondrial membrane] | several | - | - | -
r_3762_REV: phosphatidate (1-18:1, 2-16:1) transport, ER membrane-mitochondrial membrane (reversible) | phosphatidate (1-18:1, 2-16:1) [mitochondrial membrane] => phosphatidate (1-18:1, 2-16:1) [endoplasmic reticulum membrane] | several | - | - | -
r_3800: phosphatidate (1-18:1, 2-16:1) transport, ER membrane-Golgi membrane | phosphatidate (1-18:1, 2-16:1) [endoplasmic reticulum membrane] => phosphatidate (1-18:1, 2-16:1) [Golgi membrane] | several | - | - | -
r_3832: phosphatidate (1-18:1, 2-16:1) transport, ER membrane-vacuolar membrane | phosphatidate (1-18:1, 2-16:1) [endoplasmic reticulum membrane] => phosphatidate (1-18:1, 2-16:1) [vacuolar membrane] | several | - | - | -
r_3343: PA kinase (1-18:1, 2-16:1), vacuolar membrane | phosphatidate (1-18:1, 2-16:1) + ATP => ADP + 1,2-diacylglycerol 3-diphosphate (1-18:1, 2-16:1) | vacuolar membrane | - | - | -
r_3343_REV: PA kinase (1-18:1, 2-16:1), vacuolar membrane (reversible) | ADP + 1,2-diacylglycerol 3-diphosphate (1-18:1, 2-16:1) => phosphatidate (1-18:1, 2-16:1) + ATP | vacuolar membrane | - | - | -
r_3832_REV: phosphatidate (1-18:1, 2-16:1) transport, ER membrane-vacuolar membrane (reversible) | phosphatidate (1-18:1, 2-16:1) [vacuolar membrane] => phosphatidate (1-18:1, 2-16:1) [endoplasmic reticulum membrane] | several | - | - | -
r_4086: phosphatidate (1-18:1, 2-16:1) [endoplasmic reticulum membrane] SLIME rxn | phosphatidate (1-18:1, 2-16:1) [endoplasmic reticulum membrane] => 0.672924 phosphatidate backbone [endoplasmic reticulum membrane] + 0.254413 C16:1 chain [cytoplasm] + 0.282467 C18:1 chain [cytoplasm] | several | - | - | -
r_3906_REV: phosphatidate (1-18:1, 2-16:1) transport, cell envelope-ER membrane (reversible) | phosphatidate (1-18:1, 2-16:1) [endoplasmic reticulum membrane] => phosphatidate (1-18:1, 2-16:1) [cell envelope] | several | - | - | -
r_3906: phosphatidate (1-18:1, 2-16:1) transport, cell envelope-ER membrane | phosphatidate (1-18:1, 2-16:1) [cell envelope] => phosphatidate (1-18:1, 2-16:1) [endoplasmic reticulum membrane] | several | - | - | -
r_3236: DGPP phosphatase (1-16:0, 2-18:1), Golgi membrane | H2O + 1,2-diacylglycerol 3-diphosphate (1-16:0, 2-18:1) => phosphate + phosphatidate (1-16:0, 2-18:1) + H+ | Golgi membrane | 3.1.3.-, 3.1.3.4 | C5DZ09_ZYGRC | -
r_3336: PA kinase (1-16:0, 2-18:1), Golgi membrane | phosphatidate (1-16:0, 2-18:1) + ATP => ADP + 1,2-diacylglycerol 3-diphosphate (1-16:0, 2-18:1) | Golgi membrane | - | - | -
r_3336_REV: PA kinase (1-16:0, 2-18:1), Golgi membrane (reversible) | ADP + 1,2-diacylglycerol 3-diphosphate (1-16:0, 2-18:1) => phosphatidate (1-16:0, 2-18:1) + ATP | Golgi membrane | - | - | -
r_3801_REV: phosphatidate (1-16:0, 2-18:1) transport, ER membrane-Golgi membrane (reversible) | phosphatidate (1-16:0, 2-18:1) [Golgi membrane] => phosphatidate (1-16:0, 2-18:1) [endoplasmic reticulum membrane] | several | - | - | -
r_3763: phosphatidate (1-16:0, 2-18:1) transport, ER membrane-mitochondrial membrane | phosphatidate (1-16:0, 2-18:1) [endoplasmic reticulum membrane] => phosphatidate (1-16:0, 2-18:1) [mitochondrial membrane] | several | - | - | -
r_3763_REV: phosphatidate (1-16:0, 2-18:1) transport, ER membrane-mitochondrial membrane (reversible) | phosphatidate (1-16:0, 2-18:1) [mitochondrial membrane] => phosphatidate (1-16:0, 2-18:1) [endoplasmic reticulum membrane] | several | - | - | -
r_3801: phosphatidate (1-16:0, 2-18:1) transport, ER membrane-Golgi membrane | phosphatidate (1-16:0, 2-18:1) [endoplasmic reticulum membrane] => phosphatidate (1-16:0, 2-18:1) [Golgi membrane] | several | - | - | -
r_3833: phosphatidate (1-16:0, 2-18:1) transport, ER membrane-vacuolar membrane | phosphatidate (1-16:0, 2-18:1) [endoplasmic reticulum membrane] => phosphatidate (1-16:0, 2-18:1) [vacuolar membrane] | several | - | - | -
r_3344: PA kinase (1-16:0, 2-18:1), vacuolar membrane | phosphatidate (1-16:0, 2-18:1) + ATP => ADP + 1,2-diacylglycerol 3-diphosphate (1-16:0, 2-18:1) | vacuolar membrane | - | - | -
r_3344_REV: PA kinase (1-16:0, 2-18:1), vacuolar membrane (reversible) | ADP + 1,2-diacylglycerol 3-diphosphate (1-16:0, 2-18:1) => phosphatidate (1-16:0, 2-18:1) + ATP | vacuolar membrane | - | - | -
r_3833_REV: phosphatidate (1-16:0, 2-18:1) transport, ER membrane-vacuolar membrane (reversible) | phosphatidate (1-16:0, 2-18:1) [vacuolar membrane] => phosphatidate (1-16:0, 2-18:1) [endoplasmic reticulum membrane] | several | - | - | -
r_4081: phosphatidate (1-16:0, 2-18:1) [endoplasmic reticulum membrane] SLIME rxn | phosphatidate (1-16:0, 2-18:1) [endoplasmic reticulum membrane] => 0.67494 phosphatidate backbone [endoplasmic reticulum membrane] + 0.256429 C16:0 chain [cytoplasm] + 0.282467 C18:1 chain [cytoplasm] | several | - | - | -
r_3755_REV: phosphatidate (1-16:0, 2-18:1) transport, lipid particle-ER membrane (reversible) | phosphatidate (1-16:0, 2-18:1) [endoplasmic reticulum membrane] => phosphatidate (1-16:0, 2-18:1) [lipid particle] | several | - | - | -
r_3755: phosphatidate (1-16:0, 2-18:1) transport, lipid particle-ER membrane | phosphatidate (1-16:0, 2-18:1) [lipid particle] => phosphatidate (1-16:0, 2-18:1) [endoplasmic reticulum membrane] | several | - | - | -
r_3907_REV: phosphatidate (1-16:0, 2-18:1) transport, cell envelope-ER membrane (reversible) | phosphatidate (1-16:0, 2-18:1) [endoplasmic reticulum membrane] => phosphatidate (1-16:0, 2-18:1) [cell envelope] | several | - | - | -
r_3907: phosphatidate (1-16:0, 2-18:1) transport, cell envelope-ER membrane | phosphatidate (1-16:0, 2-18:1) [cell envelope] => phosphatidate (1-16:0, 2-18:1) [endoplasmic reticulum membrane] | several | - | - | -
r_3237: DGPP phosphatase (1-16:1, 2-18:1), Golgi membrane | H2O + 1,2-diacylglycerol 3-diphosphate (1-16:1, 2-18:1) => phosphate + phosphatidate (1-16:1, 2-18:1) + H+ | Golgi membrane | 3.1.3.-, 3.1.3.4 | C5DZ09_ZYGRC | -
r_3337: PA kinase (1-16:1, 2-18:1), Golgi membrane | phosphatidate (1-16:1, 2-18:1) + ATP => ADP + 1,2-diacylglycerol 3-diphosphate (1-16:1, 2-18:1) | Golgi membrane | - | - | -
r_3337_REV: PA kinase (1-16:1, 2-18:1), Golgi membrane (reversible) | ADP + 1,2-diacylglycerol 3-diphosphate (1-16:1, 2-18:1) => phosphatidate (1-16:1, 2-18:1) + ATP | Golgi membrane | - | - | -
r_3802_REV: phosphatidate (1-16:1, 2-18:1) transport, ER membrane-Golgi membrane (reversible) | phosphatidate (1-16:1, 2-18:1) [Golgi membrane] => phosphatidate (1-16:1, 2-18:1) [endoplasmic reticulum membrane] | several | - | - | -
r_3764: phosphatidate (1-16:1, 2-18:1) transport, ER membrane-mitochondrial membrane | phosphatidate (1-16:1, 2-18:1) [endoplasmic reticulum membrane] => phosphatidate (1-16:1, 2-18:1) [mitochondrial membrane] | several | - | - | -
r_3764_REV: phosphatidate (1-16:1, 2-18:1) transport, ER membrane-mitochondrial membrane (reversible) | phosphatidate (1-16:1, 2-18:1) [mitochondrial membrane] => phosphatidate (1-16:1, 2-18:1) [endoplasmic reticulum membrane] | several | - | - | -
r_3802: phosphatidate (1-16:1, 2-18:1) transport, ER membrane-Golgi membrane | phosphatidate (1-16:1, 2-18:1) [endoplasmic reticulum membrane] => phosphatidate (1-16:1, 2-18:1) [Golgi membrane] | several | - | - | -
r_3834: phosphatidate (1-16:1, 2-18:1) transport, ER membrane-vacuolar membrane | phosphatidate (1-16:1, 2-18:1) [endoplasmic reticulum membrane] => phosphatidate (1-16:1, 2-18:1) [vacuolar membrane] | several | - | - | -
r_3345: PA kinase (1-16:1, 2-18:1), vacuolar membrane | phosphatidate (1-16:1, 2-18:1) + ATP => ADP + 1,2-diacylglycerol 3-diphosphate (1-16:1, 2-18:1) | vacuolar membrane | - | - | -
r_3345_REV: PA kinase (1-16:1, 2-18:1), vacuolar membrane (reversible) | ADP + 1,2-diacylglycerol 3-diphosphate (1-16:1, 2-18:1) => phosphatidate (1-16:1, 2-18:1) + ATP | vacuolar membrane | - | - | -
r_3834_REV: phosphatidate (1-16:1, 2-18:1) transport, ER membrane-vacuolar membrane (reversible) | phosphatidate (1-16:1, 2-18:1) [vacuolar membrane] => phosphatidate (1-16:1, 2-18:1) [endoplasmic reticulum membrane] | several | - | - | -
r_4083: phosphatidate (1-16:1, 2-18:1) [endoplasmic reticulum membrane] SLIME rxn | phosphatidate (1-16:1, 2-18:1) [endoplasmic reticulum membrane] => 0.672924 phosphatidate backbone [endoplasmic reticulum membrane] + 0.254413 C16:1 chain [cytoplasm] + 0.282467 C18:1 chain [cytoplasm] | several | - | - | -
r_3756_REV: phosphatidate (1-16:1, 2-18:1) transport, lipid particle-ER membrane (reversible) | phosphatidate (1-16:1, 2-18:1) [endoplasmic reticulum membrane] => phosphatidate (1-16:1, 2-18:1) [lipid particle] | several | - | - | -
r_3756: phosphatidate (1-16:1, 2-18:1) transport, lipid particle-ER membrane | phosphatidate (1-16:1, 2-18:1) [lipid particle] => phosphatidate (1-16:1, 2-18:1) [endoplasmic reticulum membrane] | several | - | - | -
r_3908_REV: phosphatidate (1-16:1, 2-18:1) transport, cell envelope-ER membrane (reversible) | phosphatidate (1-16:1, 2-18:1) [endoplasmic reticulum membrane] => phosphatidate (1-16:1, 2-18:1) [cell envelope] | several | - | - | -
r_3908: phosphatidate (1-16:1, 2-18:1) transport, cell envelope-ER membrane | phosphatidate (1-16:1, 2-18:1) [cell envelope] => phosphatidate (1-16:1, 2-18:1) [endoplasmic reticulum membrane] | several | - | - | -
r_3238: DGPP phosphatase (1-18:0, 2-18:1), Golgi membrane | H2O + 1,2-diacylglycerol 3-diphosphate (1-18:0, 2-18:1) => phosphate + phosphatidate (1-18:0, 2-18:1) + H+ | Golgi membrane | 3.1.3.-, 3.1.3.4 | C5DZ09_ZYGRC | -
r_3338: PA kinase (1-18:0, 2-18:1), Golgi membrane | phosphatidate (1-18:0, 2-18:1) + ATP => ADP + 1,2-diacylglycerol 3-diphosphate (1-18:0, 2-18:1) | Golgi membrane | - | - | -
r_3338_REV: PA kinase (1-18:0, 2-18:1), Golgi membrane (reversible) | ADP + 1,2-diacylglycerol 3-diphosphate (1-18:0, 2-18:1) => phosphatidate (1-18:0, 2-18:1) + ATP | Golgi membrane | - | - | -
r_3803_REV: phosphatidate (1-18:0, 2-18:1) transport, ER membrane-Golgi membrane (reversible) | phosphatidate (1-18:0, 2-18:1) [Golgi membrane] => phosphatidate (1-18:0, 2-18:1) [endoplasmic reticulum membrane] | several | - | - | -
r_3803: phosphatidate (1-18:0, 2-18:1) transport, ER membrane-Golgi membrane | phosphatidate (1-18:0, 2-18:1) [endoplasmic reticulum membrane] => phosphatidate (1-18:0, 2-18:1) [Golgi membrane] | several | - | - | -
r_3835: phosphatidate (1-18:0, 2-18:1) transport, ER membrane-vacuolar membrane | phosphatidate (1-18:0, 2-18:1) [endoplasmic reticulum membrane] => phosphatidate (1-18:0, 2-18:1) [vacuolar membrane] | several | - | - | -
r_3346: PA kinase (1-18:0, 2-18:1), vacuolar membrane | phosphatidate (1-18:0, 2-18:1) + ATP => ADP + 1,2-diacylglycerol 3-diphosphate (1-18:0, 2-18:1) | vacuolar membrane | - | - | -
r_3346_REV: PA kinase (1-18:0, 2-18:1), vacuolar membrane (reversible) | ADP + 1,2-diacylglycerol 3-diphosphate (1-18:0, 2-18:1) => phosphatidate (1-18:0, 2-18:1) + ATP | vacuolar membrane | - | - | -
r_3835_REV: phosphatidate (1-18:0, 2-18:1) transport, ER membrane-vacuolar membrane (reversible) | phosphatidate (1-18:0, 2-18:1) [vacuolar membrane] => phosphatidate (1-18:0, 2-18:1) [endoplasmic reticulum membrane] | several | - | - | -
r_4085: phosphatidate (1-18:0, 2-18:1) [endoplasmic reticulum membrane] SLIME rxn | phosphatidate (1-18:0, 2-18:1) [endoplasmic reticulum membrane] => 0.702993 phosphatidate backbone [endoplasmic reticulum membrane] + 0.284483 C18:0 chain [cytoplasm] + 0.282467 C18:1 chain [cytoplasm] | several | - | - | -
r_3757_REV: phosphatidate (1-18:0, 2-18:1) transport, lipid particle-ER membrane (reversible) | phosphatidate (1-18:0, 2-18:1) [endoplasmic reticulum membrane] => phosphatidate (1-18:0, 2-18:1) [lipid particle] | several | - | - | -
r_3757: phosphatidate (1-18:0, 2-18:1) transport, lipid particle-ER membrane | phosphatidate (1-18:0, 2-18:1) [lipid particle] => phosphatidate (1-18:0, 2-18:1) [endoplasmic reticulum membrane] | several | - | - | -
r_3909_REV: phosphatidate (1-18:0, 2-18:1) transport, cell envelope-ER membrane (reversible) | phosphatidate (1-18:0, 2-18:1) [endoplasmic reticulum membrane] => phosphatidate (1-18:0, 2-18:1) [cell envelope] | several | - | - | -
r_3909: phosphatidate (1-18:0, 2-18:1) transport, cell envelope-ER membrane | phosphatidate (1-18:0, 2-18:1) [cell envelope] => phosphatidate (1-18:0, 2-18:1) [endoplasmic reticulum membrane] | several | - | - | -
r_3239: DGPP phosphatase (1-18:1, 2-18:1), Golgi membrane | H2O + 1,2-diacylglycerol 3-diphosphate (1-18:1, 2-18:1) => phosphate + phosphatidate (1-18:1, 2-18:1) + H+ | Golgi membrane | 3.1.3.-, 3.1.3.4 | C5DZ09_ZYGRC | -
r_3339: PA kinase (1-18:1, 2-18:1), Golgi membrane | phosphatidate (1-18:1, 2-18:1) + ATP => ADP + 1,2-diacylglycerol 3-diphosphate (1-18:1, 2-18:1) | Golgi membrane | - | - | -
r_3339_REV: PA kinase (1-18:1, 2-18:1), Golgi membrane (reversible) | ADP + 1,2-diacylglycerol 3-diphosphate (1-18:1, 2-18:1) => phosphatidate (1-18:1, 2-18:1) + ATP | Golgi membrane | - | - | -
r_3804_REV: phosphatidate (1-18:1, 2-18:1) transport, ER membrane-Golgi membrane (reversible) | phosphatidate (1-18:1, 2-18:1) [Golgi membrane] => phosphatidate (1-18:1, 2-18:1) [endoplasmic reticulum membrane] | several | - | - | -
r_3804: phosphatidate (1-18:1, 2-18:1) transport, ER membrane-Golgi membrane | phosphatidate (1-18:1, 2-18:1) [endoplasmic reticulum membrane] => phosphatidate (1-18:1, 2-18:1) [Golgi membrane] | several | - | - | -
r_3836: phosphatidate (1-18:1, 2-18:1) transport, ER membrane-vacuolar membrane | phosphatidate (1-18:1, 2-18:1) [endoplasmic reticulum membrane] => phosphatidate (1-18:1, 2-18:1) [vacuolar membrane] | several | - | - | -
r_3347: PA kinase (1-18:1, 2-18:1), vacuolar membrane | phosphatidate (1-18:1, 2-18:1) + ATP => ADP + 1,2-diacylglycerol 3-diphosphate (1-18:1, 2-18:1) | vacuolar membrane | - | - | -